# Predicted complex DOLK-KCNA6
Organism: Homo sapiens
Complex Portal accession: CPX-13637

Components:
1. KCNA6 (Potassium voltage-gated channel subfamily A member 6, UniProt P17658)
2. DOLK (Dolichol kinase, UniProt Q9UPQ8)

hu.MAP: huMAP3_09410.1
Evidence: machine learning method evidence used in automatic assertion (ECO:0008004)